Organism: Erysiphe necator. Proteins placed by automatic annotation (unreviewed entries).

Sub-pathway: malonyl-CoA from acetyl-CoA
Step 1 of 1: biotin carboxylase (EC 6.3.4.14); acetyl-CoA carboxylase (EC 6.4.1.2). Genes: EV44_g5253 (A0A0B1P615)
  N(6)-biotinyl-L-lysyl-[protein] + hydrogencarbonate + ATP = N(6)-carboxybiotinyl-L-lysyl-[protein] + ADP + phosphate + H(+) [RHEA:13501]
  hydrogencarbonate + acetyl-CoA + ATP = malonyl-CoA + ADP + phosphate + H(+) [RHEA:11308]

Pathway: malonyl-CoA biosynthesis (lipid metabolism) in Erysiphe necator.
